# Predicted complex ADGRF3-RAP1A-RGL1
Organism: Homo sapiens
Complex Portal accession: CPX-20640

Components:
- RAP1A (Ras-related protein Rap-1A, UniProt P62834)
- ADGRF3 (Adhesion G protein-coupled receptor F3, UniProt Q8IZF5)
- RGL1 (Ral guanine nucleotide dissociation stimulator-like 1, UniProt Q9NZL6)

hu.MAP: huMAP3_11897.1
Evidence: machine learning method evidence used in automatic assertion (ECO:0008004)